Organism: Brassica rapa
Source: MapMan bin assignment (PLAZA 5.0)

Genes assigned to this bin (5):
BraA06t25386Z, BraSC103t45443Z, BraSC103t45487Z, BraSC138t45551Z, BraSC59t46568Z

MapMan bin: Protein biosynthesis > organelle machinery > plastidial ribosome > small ribosomal subunit proteome > component psRPS3
Identifier: 17.7.2.2.3
Parent bin: Protein biosynthesis > organelle machinery > plastidial ribosome > small ribosomal subunit proteome
